Organism: Streptococcus uberis 0140J. Proteins placed by automatic annotation (unreviewed entries).

Sub-pathway: L-serine from 3-phospho-D-glycerate
Step 1 of 3: phosphoglycerate dehydrogenase (EC 1.1.1.95); 2-oxoglutarate reductase (EC 1.1.1.399). Genes: SUB0447 (B9DTW6)
  (2R)-3-phosphoglycerate + NAD(+) = 3-phosphooxypyruvate + NADH + H(+) [RHEA:12641]
  (R)-2-hydroxyglutarate + NAD(+) = 2-oxoglutarate + NADH + H(+) [RHEA:49612]
Step 3 of 3: phosphoserine phosphatase (EC 3.1.3.3). Genes: SUB0651 (B9DRR5)
  O-phospho-D-serine + H2O = D-serine + phosphate [RHEA:24873]
  O-phospho-L-serine + H2O = L-serine + phosphate [RHEA:21208]

Pathway: L-serine biosynthesis (amino-acid biosynthesis) in Streptococcus uberis 0140J.
